Organism: Malaciobacter mytili LMG 24559, genome GCF_003346775.1 (Campylobacterota); 11 of 11 orthologous groups of one pathway present.

- PrsA, Phosphoribosylpyrophosphate synthetase (COG0462; EC 2.7.6.1): AMYT_RS02930 (WP_114841076.1, 310 aa)
  D-ribose 5-phosphate + ATP = 5-phospho-alpha-D-ribose 1-diphosphate + AMP + H(+)
- HisG, ATP phosphoribosyltransferase (COG0040; EC 2.4.2.17): AMYT_RS01985 (WP_114840894.1, 202 aa)
  1-(5-phospho-beta-D-ribosyl)-ATP + diphosphate = 5-phospho-alpha-D-ribose 1-diphosphate + ATP
- HisI2, Phosphoribosyl-ATP pyrophosphohydrolase (COG0140; EC 3.6.1.31): AMYT_RS00825 (WP_114840683.1, 227 aa)
  1-(5-phospho-beta-D-ribosyl)-ATP + H2O = 1-(5-phospho-beta-D-ribosyl)-5'-AMP + diphosphate + H(+)
- HisI1, Phosphoribosyl-AMP cyclohydrolase (COG0139; EC 3.5.4.19): AMYT_RS00825 (WP_114840683.1, 227 aa)
  1-(5-phospho-beta-D-ribosyl)-5'-AMP + H2O = 1-(5-phospho-beta-D-ribosyl)-5-[(5-phospho-beta-D-ribosylamino)methylideneamino]imidazole-4-carboxamide
- HisA, Phosphoribosylformimino-5-aminoimidazole carboxamide ribonucleotide (ProFAR) isomerase (COG0106; EC 5.3.1.16): AMYT_RS02890 (WP_114841068.1, 235 aa)
  1-(5-phospho-beta-D-ribosyl)-5-[(5-phospho-beta-D-ribosylamino)methylideneamino]imidazole-4-carboxamide = 5-[(5-phospho-1-deoxy-D-ribulos-1-ylimino)methylamino]-1-(5-phospho-beta-D-ribosyl)imidazole-4-carboxamide
- HisF, Imidazole glycerol-phosphate, synthase subunit (COG0107; EC 4.3.2.10): AMYT_RS00260 (WP_114840578.1, 253 aa), AMYT_RS04530 (WP_114841366.1, 257 aa)
  5-[(5-phospho-1-deoxy-D-ribulos-1-ylimino)methylamino]-1-(5-phospho-beta-D-ribosyl)imidazole-4-carboxamide + L-glutamine = D-erythro-1-(imidazol-4-yl)glycerol 3-phosphate + 5-amino-1-(5-phospho-beta-D-ribosyl)imidazole-4-carboxamide + L-glutamate + H(+)
- HisH, Imidazole glycerol-phosphate synthase, glutamine amidotransferase subunit (COG0118; EC 4.3.2.10): AMYT_RS02900 (WP_114841070.1, 202 aa), AMYT_RS04525 (WP_114841365.1, 205 aa)
  5-[(5-phospho-1-deoxy-D-ribulos-1-ylimino)methylamino]-1-(5-phospho-beta-D-ribosyl)imidazole-4-carboxamide + L-glutamine = D-erythro-1-(imidazol-4-yl)glycerol 3-phosphate + 5-amino-1-(5-phospho-beta-D-ribosyl)imidazole-4-carboxamide + L-glutamate + H(+)
- HisB2, Imidazole glycerol-phosphate dehydratase (COG0131; EC 4.2.1.19): AMYT_RS08605 (WP_114842143.1, 190 aa)
  D-erythro-1-(imidazol-4-yl)glycerol 3-phosphate = 3-(imidazol-4-yl)-2-oxopropyl phosphate + H2O
- HisB1/GmhB, Histidinol phosphatase, HAD superfamily (COG0241; EC 3.1.3.15): AMYT_RS04575 (WP_114841374.1, 174 aa)
  L-histidinol phosphate + H2O = L-histidinol + phosphate
- HIS2, Histidinol phosphatase, PHP family (COG1387; EC 3.1.3.15): AMYT_RS11520 (WP_114842673.1, 268 aa)
  L-histidinol phosphate + H2O = L-histidinol + phosphate
- HisD, Histidinol dehydrogenase (COG0141; EC 1.1.1.23): AMYT_RS02420 (WP_114840978.1, 432 aa)
  L-histidinol + 2 NAD(+) + H2O = L-histidine + 2 NADH + 3 H(+)

Pathway or system: Histidine biosynthesis.
